A KEGG organism pathway
Organism: Sphingomonas hankookensis (Prokaryotes > Bacteria > Alphaproteobacteria > Sphingomonas)
Genes are placed on KEGG's reference pathway by orthology. The organism may not use every step.

Reactions
  3-Fluorocatechol => 2-Fluoro-cis,cis-muconate. 3-Fluorocatechol + Oxygen <=> 2-Fluoro-cis,cis-muconate (R08114, EC 1.13.11.1). Catalysed by catechol 1,2-dioxygenase: PPZ50_08240.
  5-Fluoromuconolactone => 2-Maleylacetate. 5-Fluoromuconolactone + H2O <=> 2-Maleylacetate + Hydrofluoric acid (R08120, EC 3.1.1.45). Catalysed by carboxymethylenebutenolidase: PPZ50_02880, PPZ50_07200.
  4-Fluorocatechol => 3-Fluoro-cis,cis-muconate. 4-Fluorocatechol + Oxygen <=> 3-Fluoro-cis,cis-muconate (R08115, EC 1.13.11.1). Catalysed by catechol 1,2-dioxygenase: PPZ50_08240.
  3-Fluoro-cis,cis-muconate <=> 4-Fluoromuconolactone (R08116, EC 5.5.1.1). Catalysed by muconate cycloisomerase: PPZ50_08230.
  4-Fluoromuconolactone => 2-Maleylacetate. 4-Fluoromuconolactone + H2O <=> 2-Maleylacetate + Hydrofluoric acid (R08121, EC 3.1.1.45). Catalysed by carboxymethylenebutenolidase: PPZ50_02880, PPZ50_07200.

Name of this pathway: Fluorobenzoate degradation - Sphingomonas hankookensis
KEGG pathway shan00364
Class: Metabolism > Xenobiotics biodegradation and metabolism
